One subsystem of Gut microbiome atlas model msp_0995, a genome-scale metabolic model of unclassified Oribacterium (metagenomic species pangenome msp_0995): 15 reactions.
The model file names no subsystems; reactions are grouped by the subsystem or pathway that their identifiers have in BiGG, VMH, KEGG or MetaCyc, so a group may be only a fragment of its pathway.

1. NAD+ phosphohydrolase, EC 3.6.1.22, 3.6.1.9
   H2O + NAD -> AMP + Nicotinamide ribonucleotide  (cytosol)

2. ATP:nicotinamide-nucleotide adenylyltransferase, EC 2.7.7.1, 2.7.7.18
   ATP + Nicotinamide ribonucleotide <-> NAD + PPi  (cytosol)

3. Nicotinamide ribonucleotide phosphohydrolase, EC 3.1.3.5
   H2O + Nicotinamide ribonucleotide -> Phosphate + H+ + N-Ribosylnicotinamide  (cytosol)

4. N-Ribosylnicotinamide:orthophosphate ribosyltransferase, EC 2.4.2.1
   Phosphate + N-Ribosylnicotinamide <-> Nicotinamide + Ribose 1-phosphate  (cytosol)

5. Nicotinate D-ribonucleoside:orthophosphate ribosyltransferase, EC 2.4.2.1
   Phosphate + Nicotinate D-ribonucleoside <-> Niacin + Ribose 1-phosphate  (cytosol)

6. Nicotinate D-ribonucleotide:pyrophosphate phosphoribosyltransferase, EC 2.4.2.11
   PPi + Nicotinate ribonucleotide <-> H+ + PRPP + Niacin  (cytosol)

7. ATP:NAD+ 2'-phosphotransferase, EC 2.7.1.23
   ATP + NAD -> NADP + ADP  (cytosol)

8. 2,3-Dimethylmalate hydro-lyase, EC 4.2.1.85
   2,3-Dimethylmalate <-> H2O + Dimethylmaleic acid  (cytosol)

9. L-aspartate:NADP+ oxidoreductase (deaminating), EC 1.4.1.21
   NADP + L-Aspartate -> NADPH + 2 H+ + Iminoaspartate  (cytosol)

10. quinolinate synthase, EC 2.5.1.72
   Glycerone-phosphate + Iminoaspartate -> 2 H2O + Phosphate + H+ + Quinolinate  (cytosol)

11. L-aspartate:NAD+ oxidoreductase (deaminating), EC 1.4.1.21
   NAD + L-Aspartate -> NADH + 2 H+ + Iminoaspartate  (cytosol)

12. Deamido-NAD+:L-glutamine amido-ligase (AMP-forming), EC 6.3.5.1
   H2O + ATP + L-Glutamine + Deamido-NAD -> NAD + PPi + AMP + L-Glutamate  (cytosol)

13. Deamino-NAD+ nucleotidohydrolase, EC 3.6.1.9, 3.6.1.22
   H2O + Deamido-NAD -> AMP + Nicotinate ribonucleotide  (cytosol)

14. ATP:nicotinamide-nucleotide adenylyltransferase, EC 2.7.7.1, 2.7.7.18
   ATP + Nicotinate ribonucleotide <-> PPi + Deamido-NAD  (cytosol)

15. Nicotinate D-ribonucleotide phosphohydrolase, EC 3.1.3.5
   H2O + Nicotinate ribonucleotide -> Phosphate + H+ + Nicotinate D-ribonucleoside  (cytosol)

Subsystem: Nicotinate and nicotinamide metabolism